Organism: Poecilia mexicana. Proteins placed by automatic annotation (unreviewed entries).

Member: 3-hydroxyacyl-[acyl-carrier-protein] dehydratase (EC 4.2.1.59); 3-oxoacyl-[acyl-carrier-protein] reductase (EC 1.1.1.100); beta-ketoacyl-[acyl-carrier-protein] synthase I (EC 2.3.1.41); [acyl-carrier-protein] S-malonyltransferase (EC 2.3.1.39); enoyl-[acyl-carrier-protein] reductase (NADPH, Re-specific) (EC 1.3.1.39); enoyl-[acyl-carrier-protein] reductase (EC 1.3.1.104); oleoyl-[acyl-carrier-protein] hydrolase (EC 3.1.2.14); [acyl-carrier-protein] S-acetyltransferase (EC 2.3.1.38). Genes: ENSPMEG00000016821.1 (A0A3B3XH81)
  a (3R)-hydroxyacyl-[ACP] = a (2E)-enoyl-[ACP] + H2O [RHEA:13097]
  (3R)-hydroxydecanoyl-[ACP] = (2E)-decenoyl-[ACP] + H2O [RHEA:41860]
  a (3R)-hydroxyacyl-[ACP] + NADP(+) = a 3-oxoacyl-[ACP] + NADPH + H(+) [RHEA:17397]
  a fatty acyl-[ACP] + malonyl-[ACP] + H(+) = a 3-oxoacyl-[ACP] + holo-[ACP] + CO2 [RHEA:22836]
  holo-[ACP] + malonyl-CoA = malonyl-[ACP] + CoA [RHEA:41792]
  hexanoyl-[ACP] + malonyl-[ACP] + H(+) = 3-oxooctanoyl-[ACP] + holo-[ACP] + CO2 [RHEA:41836]
  dodecanoyl-[ACP] + malonyl-[ACP] + H(+) = 3-oxotetradecanoyl-[ACP] + holo-[ACP] + CO2 [RHEA:41884]
  octanoyl-[ACP] + malonyl-[ACP] + H(+) = 3-oxodecanoyl-[ACP] + holo-[ACP] + CO2 [RHEA:41852]
  tetradecanoyl-[ACP] + malonyl-[ACP] + H(+) = 3-oxohexadecanoyl-[ACP] + holo-[ACP] + CO2 [RHEA:41900]
  decanoyl-[ACP] + malonyl-[ACP] + H(+) = 3-oxododecanoyl-[ACP] + holo-[ACP] + CO2 [RHEA:41868]
  butanoyl-[ACP] + malonyl-[ACP] + H(+) = 3-oxohexanoyl-[ACP] + holo-[ACP] + CO2 [RHEA:41820]
  a 2,3-saturated acyl-[ACP] + NADP(+) = a (2E)-enoyl-[ACP] + NADPH + H(+) [RHEA:22564]
  (3R)-hydroxyhexadecanoyl-[ACP] = (2E)-hexadecenoyl-[ACP] + H2O [RHEA:41908]
  (3R)-hydroxyoctanoyl-[ACP] = (2E)-octenoyl-[ACP] + H2O [RHEA:41844]
  (2E)-butenoyl-[ACP] + NADPH + H(+) = butanoyl-[ACP] + NADP(+) [RHEA:41812]
  3-oxooctanoyl-[ACP] + NADPH + H(+) = (3R)-hydroxyoctanoyl-[ACP] + NADP(+) [RHEA:41840]
  3-oxohexadecanoyl-[ACP] + NADPH + H(+) = (3R)-hydroxyhexadecanoyl-[ACP] + NADP(+) [RHEA:41904]
  (3R)-hydroxytetradecanoyl-[ACP] = (2E)-tetradecenoyl-[ACP] + H2O [RHEA:41892]
  (3R)-hydroxybutanoyl-[ACP] = (2E)-butenoyl-[ACP] + H2O [RHEA:41808]
  (3R)-hydroxyhexanoyl-[ACP] = (2E)-hexenoyl-[ACP] + H2O [RHEA:41828]
  3-oxodecanoyl-[ACP] + NADPH + H(+) = (3R)-hydroxydecanoyl-[ACP] + NADP(+) [RHEA:41856]
  3-oxohexanoyl-[ACP] + NADPH + H(+) = (3R)-hydroxyhexanoyl-[ACP] + NADP(+) [RHEA:41824]
  hexadecanoyl-[ACP] + malonyl-[ACP] + H(+) = 3-oxooctadecanoyl-[ACP] + holo-[ACP] + CO2 [RHEA:41916]
  (3R)-hydroxydodecanoyl-[ACP] = (2E)-dodecenoyl-[ACP] + H2O [RHEA:41876]
  3-oxobutanoyl-[ACP] + NADPH + H(+) = (3R)-hydroxybutanoyl-[ACP] + NADP(+) [RHEA:41804]
  (2E)-octenoyl-[ACP] + NADPH + H(+) = octanoyl-[ACP] + NADP(+) [RHEA:41848]
  (3R)-hydroxyoctadecanoyl-[ACP] = (2E)-octadecenoyl-[ACP] + H2O [RHEA:41924]
  (2E)-decenoyl-[ACP] + NADPH + H(+) = decanoyl-[ACP] + NADP(+) [RHEA:41864]
  (2E)-dodecenoyl-[ACP] + NADPH + H(+) = dodecanoyl-[ACP] + NADP(+) [RHEA:41880]
  3-oxooctadecanoyl-[ACP] + NADPH + H(+) = (3R)-hydroxyoctadecanoyl-[ACP] + NADP(+) [RHEA:41920]
  (2E)-octadecenoyl-[ACP] + NADPH + H(+) = octadecanoyl-[ACP] + NADP(+) [RHEA:41928]
  (2E)-hexenoyl-[ACP] + NADPH + H(+) = hexanoyl-[ACP] + NADP(+) [RHEA:41832]
  (2E)-hexadecenoyl-[ACP] + NADPH + H(+) = hexadecanoyl-[ACP] + NADP(+) [RHEA:41912]
  3-oxododecanoyl-[ACP] + NADPH + H(+) = (3R)-hydroxydodecanoyl-[ACP] + NADP(+) [RHEA:41872]
  tetradecanoyl-[ACP] + H2O = tetradecanoate + holo-[ACP] + H(+) [RHEA:30123]
  holo-[ACP] + acetyl-CoA = acetyl-[ACP] + CoA [RHEA:41788]
  hexadecanoyl-[ACP] + H2O = hexadecanoate + holo-[ACP] + H(+) [RHEA:41932]
  (2E)-tetradecenoyl-[ACP] + NADPH + H(+) = tetradecanoyl-[ACP] + NADP(+) [RHEA:41896]
  acetyl-[ACP] + malonyl-[ACP] + H(+) = 3-oxobutanoyl-[ACP] + holo-[ACP] + CO2 [RHEA:41800]
  3-oxotetradecanoyl-[ACP] + NADPH + H(+) = (3R)-hydroxytetradecanoyl-[ACP] + NADP(+) [RHEA:41888]
Member: very-long-chain 3-oxoacyl-CoA synthase (EC 2.3.1.199). Genes: ELOVL4 (A0A3B3WRH2), ELOVL1 (A0A3B3X3R1), ELOVL7 (A0A3B3YEP8)
  a very-long-chain acyl-CoA + malonyl-CoA + H(+) = a very-long-chain 3-oxoacyl-CoA + CO2 + CoA [RHEA:32727]
Member: very-long-chain 3-oxoacyl-CoA synthase (EC 2.3.1.199). Genes: ELOVL6 (A0A3B3Y3J8)
  a very-long-chain acyl-CoA + malonyl-CoA + H(+) = a very-long-chain 3-oxoacyl-CoA + CO2 + CoA [RHEA:32727]
  hexadecanoyl-CoA + malonyl-CoA + H(+) = 3-oxooctadecanoyl-CoA + CO2 + CoA [RHEA:35315]
  (9Z,12Z,15Z)-octadecatrienoyl-CoA + malonyl-CoA + H(+) = (11Z,14Z,17Z)-3-oxoeicosatrienoyl-CoA + CO2 + CoA [RHEA:36523]
  (9Z,12Z)-octadecadienoyl-CoA + malonyl-CoA + H(+) = (11Z,14Z)-3-oxoicosa-11,14-dienoyl-CoA + CO2 + CoA [RHEA:36503]
  (9Z)-octadecenoyl-CoA + malonyl-CoA + H(+) = 3-oxo-(11Z)-eicosenoyl-CoA + CO2 + CoA [RHEA:36511]
  (9Z)-hexadecenoyl-CoA + malonyl-CoA + H(+) = 3-oxo-(11Z)-octadecenoyl-CoA + CO2 + CoA [RHEA:39675]
  tetradecanoyl-CoA + malonyl-CoA + H(+) = 3-oxohexadecanoyl-CoA + CO2 + CoA [RHEA:39167]
  dodecanoyl-CoA + malonyl-CoA + H(+) = 3-oxotetradecanoyl-CoA + CO2 + CoA [RHEA:60140]
Member: very-long-chain 3-oxoacyl-CoA synthase (EC 2.3.1.199). Genes: ELOVL6 (A0A3B3WBJ0)
  a very-long-chain acyl-CoA + malonyl-CoA + H(+) = a very-long-chain 3-oxoacyl-CoA + CO2 + CoA [RHEA:32727]
  hexadecanoyl-CoA + malonyl-CoA + H(+) = 3-oxooctadecanoyl-CoA + CO2 + CoA [RHEA:35315]
  dodecanoyl-CoA + malonyl-CoA + H(+) = 3-oxotetradecanoyl-CoA + CO2 + CoA [RHEA:60140]
  tetradecanoyl-CoA + malonyl-CoA + H(+) = 3-oxohexadecanoyl-CoA + CO2 + CoA [RHEA:39167]
Member: [acyl-carrier-protein] S-malonyltransferase (EC 2.3.1.39). Genes: ENSPMEG00000002210.1 (A0A3B3WFH9), ENSPMEG00000007163.1 (A0A3B3YBC7), ENSPMEG00000017871.1 (A0A3B3YUS8), ENSPMEG00000017849.1 (A0A3B3YUY8)
  holo-[ACP] + malonyl-CoA = malonyl-[ACP] + CoA [RHEA:41792]
Member: very-long-chain (3R)-3-hydroxyacyl-CoA dehydratase (EC 4.2.1.134). Genes: ENSPMEG00000014872.1 (A0A3B3XC24), ENSPMEG00000022032.1 (A0A3B3XVF1), ENSPMEG00000022334.1 (A0A3B3XWJ8), ENSPMEG00000022978.1 (A0A3B3XYH5), ENSPMEG00000022253.1 (A0A3B3Z1T9)
  a very-long-chain (3R)-3-hydroxyacyl-CoA = a very-long-chain (2E)-enoyl-CoA + H2O [RHEA:45812]
  (3R)-hydroxyhexadecanoyl-CoA = (2E)-hexadecenoyl-CoA + H2O [RHEA:39159]

Pathway: fatty acid biosynthesis (lipid metabolism) in Poecilia mexicana.
